L-tryptophan biosynthesis in Rhizopus microsporus ATCC 52813

Class: Amino-acid biosynthesis. Proteins placed by automatic annotation (unreviewed entries).

Sub-pathway: L-tryptophan from chorismate
Step 4 of 5: indole-3-glycerol-phosphate synthase (EC 4.1.1.48); phosphoribosylanthranilate isomerase (EC 5.3.1.24); anthranilate synthase (EC 4.1.3.27). Genes: RHIMIDRAFT_203544 (A0A2G4ST03)
  1-(2-carboxyphenylamino)-1-deoxy-D-ribulose 5-phosphate + H(+) = (1S,2R)-1-C-(indol-3-yl)glycerol 3-phosphate + CO2 + H2O [RHEA:23476]
  N-(5-phospho-beta-D-ribosyl)anthranilate = 1-(2-carboxyphenylamino)-1-deoxy-D-ribulose 5-phosphate [RHEA:21540]
  chorismate + L-glutamine = anthranilate + pyruvate + L-glutamate + H(+) [RHEA:21732]
Step 5 of 5: tryptophan synthase (EC 4.2.1.20). Genes: RHIMIDRAFT_29432 (A0A2G4SRQ8)
  (1S,2R)-1-C-(indol-3-yl)glycerol 3-phosphate + L-serine = D-glyceraldehyde 3-phosphate + L-tryptophan + H2O [RHEA:10532]

Not placed at a step:
Other members. Genes: RHIMIDRAFT_116630 (A0A2G4SZW8)
